Isopentenyl diphosphate biosynthesis via DXP pathway in Martelella endophytica

Class: Isoprenoid biosynthesis. Proteins placed by automatic annotation (unreviewed entries).

Sub-pathway: isopentenyl diphosphate from 1-deoxy-D-xylulose 5-phosphate
Step 1 of 6: 1-deoxy-D-xylulose-5-phosphate reductoisomerase (EC 1.1.1.267). Genes: dxr (TM49_08780, A0A0D5LQY8)
  2-C-methyl-D-erythritol 4-phosphate + NADP(+) = 1-deoxy-D-xylulose 5-phosphate + NADPH + H(+) [RHEA:13717]
Step 3 of 6: 4-(cytidine 5'-diphospho)-2-C-methyl-D-erythritol kinase (EC 2.7.1.148). Genes: ispE (TM49_05635, A0A0D5LM53)
  4-CDP-2-C-methyl-D-erythritol + ATP = 4-CDP-2-C-methyl-D-erythritol 2-phosphate + ADP + H(+) [RHEA:18437]
Step 4 of 6: 2-C-methyl-D-erythritol 2,4-cyclodiphosphate synthase (EC 4.6.1.12); 2-C-methyl-D-erythritol 4-phosphate cytidylyltransferase (EC 2.7.7.60). Genes: ispDF (TM49_16555, A0A0D5LUA8)
  4-CDP-2-C-methyl-D-erythritol 2-phosphate = 2-C-methyl-D-erythritol 2,4-cyclic diphosphate + CMP [RHEA:23864]
  2-C-methyl-D-erythritol 4-phosphate + CTP + H(+) = 4-CDP-2-C-methyl-D-erythritol + diphosphate [RHEA:13429]
Step 5 of 6: (E)-4-hydroxy-3-methylbut-2-enyl-diphosphate synthase (flavodoxin) (EC 1.17.7.3). Genes: ispG (TM49_04830, A0A0D5LMH9)
  (2E)-4-hydroxy-3-methylbut-2-enyl diphosphate + oxidized [flavodoxin] + H2O + 2 H(+) = 2-C-methyl-D-erythritol 2,4-cyclic diphosphate + reduced [flavodoxin] [RHEA:43604]
Step 6 of 6: 4-hydroxy-3-methylbut-2-enyl diphosphate reductase (EC 1.17.7.4). Genes: ispH (TM49_10925, A0A0D5LWG3)
  isopentenyl diphosphate + 2 oxidized [2Fe-2S]-[ferredoxin] + H2O = (2E)-4-hydroxy-3-methylbut-2-enyl diphosphate + 2 reduced [2Fe-2S]-[ferredoxin] + 2 H(+) [RHEA:24488]
  dimethylallyl diphosphate + 2 oxidized [2Fe-2S]-[ferredoxin] + H2O = (2E)-4-hydroxy-3-methylbut-2-enyl diphosphate + 2 reduced [2Fe-2S]-[ferredoxin] + 2 H(+) [RHEA:24825]
